Pathway: Basal cell carcinoma - Equus przewalskii (Przewalski's horse)
KEGG pathway epz05217
Organism: Equus przewalskii (Przewalski's horse) (Eukaryotes > Animals > Mammals > Perissodactyla)
The steps and any description are KEGG's general ones. This genome's genes are matched to them by orthology.
Class: Human Diseases > Cancer: specific types

## Interactions and regulation (reference wiring, genes placed by orthology)
SHH inhibits PTCH1.
TP53 has lost its interaction with CDKN1A, GADD45B/GADD45G/GADD45A, BAX, BAK1, DDB2 and POLK.
SMO activates SUFU.
SUFU has lost its interaction with GLI1/GLI2/GLI3.
GLI1/GLI2/GLI3 induces expression of BMP2/BMP4, HHIP, GLI1, PTCH1/PTCH2 and WNT2B group (WNT2B, WNT2, WNT3, WNT3A, WNT4, WNT5B, WNT5A, WNT6, WNT7A, WNT7B, WNT8B, WNT8A, WNT9B, WNT9A, WNT10B, WNT10A, WNT11, WNT16, WNT1).
WNT2B group activates FZD2 group (FZD2, FZD3, FZD4, FZD5, FZD8, FZD6, FZD1, FZD7, FZD10, FZD9).
FZD2 group activates DVL1/DVL3/DVL2.
DVL1/DVL3/DVL2 inhibits GSK3B.
GSK3B inhibits CTNNB1.
CTNNB1 activates TCF7 group (TCF7, TCF7L1, TCF7L2, LEF1).
KIF7 binds SUFU.

## Genes
WNT2B (103541803): Wnt family member 2B [K00182]
WNT2 (103550603): Wnt family member 2 [K00182]
WNT3 (103552917): Wnt family member 3 [K00312]
WNT3A (103565876): Wnt family member 3A [K00312]
WNT4 (103558485): Wnt family member 4 [K00408]
WNT5B (103543266): protein Wnt-5b-like [K00444]
WNT5B (103555816): Wnt family member 5B [K00444]
WNT5A (103565849): Wnt family member 5A [K00444]
WNT6 (103567913): Wnt family member 6 [K00445]
WNT7A (103556791): Wnt family member 7A [K00572]
WNT7B (103558099): Wnt family member 7B [K00572]
WNT8B (103562517): Wnt family member 8B [K00714]
WNT8A (103563555): Wnt family member 8A [K00714]
WNT9B (103554698): Wnt family member 9B [K01064]
WNT9A (103565875): Wnt family member 9A [K01064]
WNT10B (103552222): Wnt family member 10B [K01357]
WNT10A (103567916): Wnt family member 10A [K01357]
WNT11 (103548228): Wnt family member 11 [K01384]
WNT16 (103564131): Wnt family member 16 [K01558]
APC2 (103544756): adenomatous polyposis coli protein 2 isoform X1 [K02085]
APC (103561228): APC, WNT signaling pathway regulator [K02085]
CTNNB1 (103552888): catenin beta 1 [K02105]
AXIN1 (103564115): axin 1 [K02157]
BAX (103553312): BCL2 associated X, apoptosis regulator [K02159]
FZD2 (103551209): frizzled class receptor 2 [K02235]
FZD3 (103567492): frizzled class receptor 3 [K02329]
DVL1 (103542807): dishevelled segment polarity protein 1 [K02353]
DVL3 (103554749): dishevelled segment polarity protein 3 [K02353]
DVL2 (103557742): dishevelled segment polarity protein 2 [K02353]
FZD4 (103564599): frizzled class receptor 4 [K02354]
FZD5 (103548916): frizzled class receptor 5 [K02375]
FZD8 (139080555): frizzled-8 [K02375]
FZD6 (103565119): frizzled class receptor 6 [K02376]
FZD1 (103560190): frizzled class receptor 1 [K02432]
FZD7 (103567476): frizzled class receptor 7 [K02432]
TCF7 (103543120): transcription factor 7 (T-cell specific, HMG-box) [K02620]
FZD10 (103548763): frizzled class receptor 10 [K02842]
FZD9 (103566121): frizzled class receptor 9 [K02842]
GSK3B (103547424): glycogen synthase kinase 3 beta [K03083; EC 2.7.11.26]
WNT1 (103552200): Wnt family member 1 [K03209]
POLK (103563108): DNA polymerase kappa [K03511; EC 2.7.7.7]
AXIN2 (103553492): axin 2 [K04385]
GADD45B (103543986): growth arrest and DNA damage inducible beta [K04402]
GADD45G (103552106): growth arrest and DNA damage inducible gamma [K04402]
GADD45A (103564848): growth arrest and DNA damage-inducible protein GADD45 alpha-like [K04402]
TP53 (103557703): tumor protein p53 [K04451]
TCF7L1 (103548276): transcription factor 7 like 1 [K04490]
TCF7L2 (103564289): transcription factor 7 like 2 [K04491]
LEF1 (103557035): lymphoid enhancer binding factor 1 [K04492]
BMP4 (103558707): bone morphogenetic protein 4 [K04662]
PTCH1 (103551335): patched 1 [K06225]
SMO (103545915): smoothened, frizzled class receptor [K06226]
SUFU (103558143): SUFU negative regulator of hedgehog signaling [K06229]
GLI3 (103550654): GLI family zinc finger 3 [K06230]
HHIP (103553985): hedgehog interacting protein [K06231]
CDKN1A (103564535): cyclin dependent kinase inhibitor 1A [K06625]
DDB2 (103566732): damage specific DNA binding protein 2 [K10140]
PTCH2 (103548300): patched 2 [K11101]
SHH (103559504): sonic hedgehog [K11988]
BAK1 (103544222): BCL2 antagonist/killer 1 [K14021]
GLI1 (103559782): GLI family zinc finger 1 [K16797]
GLI2 (103558688): GLI family zinc finger 2 [K16798]
KIF7 (103566069): kinesin family member 7 [K18806]
BMP2 (103563779): bone morphogenetic protein 2 [K21283]
